RNA biosynthesis > RNA polymerase III-dependent transcription > TFIIIc transcription factor complex
Arabidopsis thaliana, MapMan bin assignment (MapMan store resource 532)

Identifier: 15.4.4
Parent bin: RNA biosynthesis > RNA polymerase III-dependent transcription
Child terms with annotated genes: RNA biosynthesis > RNA polymerase III-dependent transcription > TFIIIc transcription factor complex > component TFC1/Tau95 (2); RNA biosynthesis > RNA polymerase III-dependent transcription > TFIIIc transcription factor complex > component TFC2/YY1 (1); RNA biosynthesis > RNA polymerase III-dependent transcription > TFIIIc transcription factor complex > promotor-binding component TFC3 (6); RNA biosynthesis > RNA polymerase III-dependent transcription > TFIIIc transcription factor complex > component TFC4/Tau131 (1); RNA biosynthesis > RNA polymerase III-dependent transcription > TFIIIc transcription factor complex > component TFC7/Tau55 (2)

RNA biosynthesis > RNA polymerase III-dependent transcription > TFIIIc transcription factor complex > component TFC1/Tau95 (2):
- AT3G49410 (Transcription factor IIIC, subunit 5)
- AT5G24450 (Transcription factor IIIC, subunit 5)

RNA biosynthesis > RNA polymerase III-dependent transcription > TFIIIc transcription factor complex > component TFC2/YY1 (1):
- YY1 (zinc finger (C2H2 type) family protein)

RNA biosynthesis > RNA polymerase III-dependent transcription > TFIIIc transcription factor complex > promotor-binding component TFC3 (6):
- AT1G17450 (B-block binding subunit of TFIIIC)
- AT1G59470 (B-block-binding subunit of TFIIIC protein)
- AT1G59453 (B-block-binding subunit of TFIIIC protein)
- AT1G59460 (B-block-binding subunit of TFIIIC protein)
- AT1G59077 (B-block-binding subunit of TFIIIC protein)
- AT1G58766 (B-block-binding subunit of TFIIIC protein)

RNA biosynthesis > RNA polymerase III-dependent transcription > TFIIIc transcription factor complex > component TFC4/Tau131 (1):
AT1G17680

RNA biosynthesis > RNA polymerase III-dependent transcription > TFIIIc transcription factor complex > component TFC7/Tau55 (2):
AT1G80745, AT3G15420
